Arginine biosynthesis in Ewingella americana B6-1

Genome GCF_014233485.1 (Gammaproteobacteria); 11 of 12 orthologous groups present.

- ArgA, N-acetylglutamate synthase (COG1246; EC 2.3.1.1): GXP68_RS03450 (WP_185689311.1, 441 aa), GXP68_RS13135 (WP_034789408.1, 175 aa), GXP68_RS13400 (WP_084674052.1, 166 aa), GXP68_RS14365 (WP_185688227.1, 157 aa), GXP68_RS15745 (WP_154146306.1, 165 aa), GXP68_RS18450 (WP_185688674.1, 167 aa), GXP68_RS22500 (WP_185690329.1, 155 aa)
- ArgB, N-acetylglutamate kinase (COG0548; EC 2.7.2.8): GXP68_RS03450 (WP_185689311.1, 441 aa), GXP68_RS20595 (WP_185688876.1, 257 aa)
- ArgC, N-acetyl-gamma-glutamylphosphate reductase (COG0002; EC 1.2.1.38): GXP68_RS20600 (WP_034794648.1, 334 aa)
- ArgD, Acetylornithine aminotransferase (COG0160; EC 2.6.1.11): GXP68_RS04335 (WP_185689383.1, 437 aa), GXP68_RS08290 (WP_034791184.1, 460 aa)
- ArgD, Acetylornithine aminotransferase (COG4992; EC 2.6.1.11;EC 2.6.1.17): GXP68_RS01210 (WP_185690103.1, 405 aa), GXP68_RS09105 (WP_185689897.1, 403 aa)
- ArgE, Acetylornithine deacetylase (COG0624; EC 3.5.1.16): GXP68_RS00720 (WP_236942773.1, 260 aa), GXP68_RS05655 (WP_185689532.1, 375 aa), GXP68_RS10070 (WP_185690013.1, 438 aa), GXP68_RS10155 (WP_185690023.1, 380 aa), GXP68_RS16245 (WP_185688445.1, 413 aa), GXP68_RS20605 (WP_185688877.1, 384 aa), GXP68_RS22120 (WP_185690521.1, 442 aa), GXP68_RS22220 (WP_185690534.1, 386 aa), GXP68_RS23545 (WP_236942712.1, 79 aa)
- CarA, Carbamoylphosphate synthase small subunit (COG0505; EC 6.3.5.5): GXP68_RS17670 (WP_185688593.1, 386 aa)
- CarB, Carbamoylphosphate synthase large subunit (COG0458; EC 6.3.5.5): GXP68_RS17665 (WP_034787083.1, 1074 aa)
- ArgF, Ornithine carbamoyltransferase (COG0078; EC 2.1.3.3): GXP68_RS18290 (WP_100938143.1, 335 aa)
- ArgG, Argininosuccinate synthase (COG0137; EC 6.3.4.5): GXP68_RS20590 (WP_185688875.1, 406 aa)
- ArgH, Argininosuccinate lyase (COG0165; EC 4.3.2.1): GXP68_RS20585 (WP_185688874.1, 458 aa)
Not found in this genome: ArgJ (COG1364)
